Iron-sulfur cluster biosynthesis in Scandinavium goeteborgense

Class: Cofactor biosynthesis. Proteins placed by automatic annotation (unreviewed entries).

Member: cysteine desulfurase (EC 2.8.1.7). Genes: iscS (EC847_102417, A0A4R6ENL9)
  (sulfur carrier)-H + L-cysteine = (sulfur carrier)-SH + L-alanine [RHEA:43892]
Member: cysteine desulfurase (EC 2.8.1.7); selenocysteine lyase (EC 4.4.1.16). Genes: sufS (EC847_103348, A0A4V3BPT9)
  (sulfur carrier)-H + L-cysteine = (sulfur carrier)-SH + L-alanine [RHEA:43892]
  L-selenocysteine + AH2 = hydrogenselenide + L-alanine + A + H(+) [RHEA:11632]
Other members. Genes: sufE (EC847_103349, A0A4R6EMD1)
